Thiamine diphosphate biosynthesis in Halostreptopolyspora alba

Class: Cofactor biosynthesis. Proteins placed by automatic annotation (unreviewed entries).

Sub-pathway: 4-amino-2-methyl-5-diphosphomethylpyrimidine from 5-amino-1-(5-phospho-D-ribosyl)imidazole
Step 2 of 3: hydroxymethylpyrimidine kinase (EC 2.7.1.49); phosphooxymethylpyrimidine kinase (EC 2.7.4.7). Genes: thiD (EFW17_15735, A0A3N0E6J7)
  4-amino-5-hydroxymethyl-2-methylpyrimidine + ATP = 4-amino-2-methyl-5-(phosphooxymethyl)pyrimidine + ADP + H(+) [RHEA:23096]
  4-amino-2-methyl-5-(phosphooxymethyl)pyrimidine + ATP = 4-amino-2-methyl-5-(diphosphooxymethyl)pyrimidine + ADP [RHEA:19893]

Sub-pathway: thiamine phosphate from 4-amino-2-methyl-5-diphosphomethylpyrimidine and 4-methyl-5-(2-phosphoethyl)-thiazole
Step 1 of 1: thiamine phosphate synthase (EC 2.5.1.3). Genes: thiE (EFW17_04015, A0A3N0EFK6)
  2-(2-carboxy-4-methylthiazol-5-yl)ethyl phosphate + 4-amino-2-methyl-5-(diphosphooxymethyl)pyrimidine + 2 H(+) = thiamine phosphate + CO2 + diphosphate [RHEA:47848]
  4-methyl-5-(2-phosphooxyethyl)-thiazole + 4-amino-2-methyl-5-(diphosphooxymethyl)pyrimidine + H(+) = thiamine phosphate + diphosphate [RHEA:22328]
  2-[(2R,5Z)-2-carboxy-4-methylthiazol-5(2H)-ylidene]ethyl phosphate + 4-amino-2-methyl-5-(diphosphooxymethyl)pyrimidine + 2 H(+) = thiamine phosphate + CO2 + diphosphate [RHEA:47844]

Sub-pathway: thiamine diphosphate from thiamine phosphate
Step 1 of 1: thiamine-phosphate kinase (EC 2.7.4.16). Genes: thiL (EFW17_10950, A0A3N0EAI0)
  thiamine phosphate + ATP = thiamine diphosphate + ADP [RHEA:15913]

Not placed at a step:
Member: glycine oxidase (EC 1.4.3.19). Genes: thiO (EFW17_04005, A0A3N0EFN9)
  glycine + O2 + H2O = glyoxylate + H2O2 + NH4(+) [RHEA:11532]
Member: tRNA uracil 4-sulfurtransferase (EC 2.8.1.4). Genes: thiI (EFW17_03975, A0A3N0EES9)
  [ThiI sulfur-carrier protein]-S-sulfanyl-L-cysteine + a uridine in tRNA + 2 reduced [2Fe-2S]-[ferredoxin] + ATP + H(+) = [ThiI sulfur-carrier protein]-L-cysteine + a 4-thiouridine in tRNA + 2 oxidized [2Fe-2S]-[ferredoxin] + AMP + diphosphate [RHEA:24176]
  [ThiS sulfur-carrier protein]-C-terminal Gly-Gly-AMP + S-sulfanyl-L-cysteinyl-[cysteine desulfurase] + AH2 = [ThiS sulfur-carrier protein]-C-terminal-Gly-aminoethanethioate + L-cysteinyl-[cysteine desulfurase] + A + AMP + 2 H(+) [RHEA:43340]
Member: phosphomethylpyrimidine synthase (EC 4.1.99.17). Genes: thiC (EFW17_08180, A0A3N0ECL2)
  5-amino-1-(5-phospho-beta-D-ribosyl)imidazole + S-adenosyl-L-methionine = 4-amino-2-methyl-5-(phosphooxymethyl)pyrimidine + CO + 5'-deoxyadenosine + formate + L-methionine + 3 H(+) [RHEA:24840]
Member: thiazole synthase (EC 2.8.1.10). Genes: thiG (EFW17_03995, A0A3N0EFI8)
  [ThiS sulfur-carrier protein]-C-terminal-Gly-aminoethanethioate + 2-iminoacetate + 1-deoxy-D-xylulose 5-phosphate = [ThiS sulfur-carrier protein]-C-terminal Gly-Gly + 2-[(2R,5Z)-2-carboxy-4-methylthiazol-5(2H)-ylidene]ethyl phosphate + 2 H2O + H(+) [RHEA:26297]
